Organism: Mycolicibacterium agri. Proteins placed by automatic annotation (unreviewed entries).

Sub-pathway: sulfite from sulfate
Step 1 of 3: sulfate adenylyltransferase (EC 2.7.7.4). Genes: cysD (CQY20_08955, A0A2A7N7H2)
  sulfate + ATP + H(+) = adenosine 5'-phosphosulfate + diphosphate [RHEA:18133]
Step 1 of 3: sulfate adenylyltransferase (EC 2.7.7.4); adenylyl-sulfate kinase (EC 2.7.1.25). Genes: cysC (CQY20_08950, A0A2A7N7Y9)
  sulfate + ATP + H(+) = adenosine 5'-phosphosulfate + diphosphate [RHEA:18133]
  adenosine 5'-phosphosulfate + ATP = 3'-phosphoadenylyl sulfate + ADP + H(+) [RHEA:24152]

Pathway: hydrogen sulfide biosynthesis (sulfur metabolism) in Mycolicibacterium agri.
